# Toll-like receptor signaling pathway - Komagataella phaffii
KEGG pathway ppa04620
Organism: Komagataella phaffii (Eukaryotes > Fungi > Ascomycetes > Pichiomycetes)
Genes are placed on KEGG's reference pathway by orthology. The organism may not use every step.
Class: Organismal Systems > Immune system

Specific families of pattern recognition receptors are responsible for detecting microbial pathogens and generating innate immune responses. Toll-like receptors (TLRs) are membrane-bound receptors identified as homologs of Toll in Drosophila. Mammalian TLRs are expressed on innate immune cells, such as macrophages and dendritic cells, and respond to the membrane components of Gram-positive or Gram-negative bacteria. Pathogen recognition by TLRs provokes rapid activation of innate immunity by inducing production of proinflammatory cytokines and upregulation of costimulatory molecules. TLR signaling pathways are separated into two groups: a MyD88-dependent pathway that leads to the production of proinflammatory cytokines with quick activation of NF-{kappa}B and MAPK, and a MyD88-independent pathway associated with the induction of IFN-beta and IFN-inducible genes, and maturation of dendritic cells with slow activation of NF-{kappa}B and MAPK.

## Genes
* PAS_chr1-3_0113: Small rho-like GTPase, essential for establishment and maintenance of cell polarity [K04392]
* PAS_chr2-1_0872: hypothetical protein [K04371; EC 2.7.11.24]
* PAS_chr4_0530: Cytosolic aspartate aminotransferase, involved in nitrogen metabolism [K04371; EC 2.7.11.24]
* PAS_chr1-3_0232: Mitogen-activated protein kinase involved in osmoregulation via three independent osmosensors [K04441; EC 2.7.11.24]
